Glutamate metabolism in Moritella dasanensis ArB 0140
Subsystem of EMBL GEMs Moritella dasanensis ArB 0140, a genome-scale metabolic model of Moritella dasanensis ArB 0140. It holds 5 reactions and 7 genes.
The model file names no subsystems; reactions are grouped by the subsystem or pathway that their identifiers have in BiGG, VMH, KEGG or MetaCyc, so a group may be only a fragment of its pathway.

reaction | equation | compartment | EC | gene rule | PMID
Glutaminase | L-Glutamine + H2O -> L-Glutamate + Ammonium | periplasm | 6.3.5.5 | WP_017222259.1 | -
Glutamine synthetase | ATP + L-Glutamate + Ammonium -> ADP + L-Glutamine + H+ + Phosphate | cytosol | 6.3.1.2 | WP_017222377.1 | -
Glutaminase | L-Glutamine + H2O -> L-Glutamate + Ammonium | cytosol | 6.3.5.5 | WP_017220283.1 or WP_017222787.1 | -
Glutamate dehydrogenase  NAD | L-Glutamate + H2O + NAD+ -> 2-Oxoglutarate + H+ + NADH + Ammonium | cytosol | 1.4.1.4 | WP_017223374.1 | -
Glutamate synthase (NADPH) | 2-Oxoglutarate + L-Glutamine + H+ + NADPH -> 2 L-Glutamate + NADP+ | cytosol | 1.4.1.13 | WP_017220246.1 and WP_017220247.1 | -